Organism: Methanococcus maripaludis S2. Proteins placed by automatic annotation (unreviewed entries).

Sub-pathway: L-tryptophan from chorismate
Step 1 of 5: anthranilate synthase (EC 4.1.3.27). Genes: trpE (MMP1006, Q6LYI5)
  chorismate + L-glutamine = anthranilate + pyruvate + L-glutamate + H(+) [RHEA:21732]
Step 4 of 5: indole-3-glycerol-phosphate synthase (EC 4.1.1.48). Genes: trpC (MMP1008, Q6LYI3)
  1-(2-carboxyphenylamino)-1-deoxy-D-ribulose 5-phosphate + H(+) = (1S,2R)-1-C-(indol-3-yl)glycerol 3-phosphate + CO2 + H2O [RHEA:23476]
Step 5 of 5: tryptophan synthase (EC 4.2.1.20). Genes: trpB (MMP1003, Q6LYI8)
  (1S,2R)-1-C-(indol-3-yl)glycerol 3-phosphate + L-serine = D-glyceraldehyde 3-phosphate + L-tryptophan + H2O [RHEA:10532]

Pathway: L-tryptophan biosynthesis (amino-acid biosynthesis) in Methanococcus maripaludis S2.
